One subsystem of Gut microbiome atlas model msp_0480, a genome-scale metabolic model of unclassified Lachnospiraceae (metagenomic species pangenome msp_0480): 4 reactions.
The model file names no subsystems; reactions are grouped by the subsystem or pathway that their identifiers have in BiGG, VMH, KEGG or MetaCyc, so a group may be only a fragment of its pathway.

1. Taurocholate amidohydrolase, EC 3.5.1.24
   H2O + Taurocholate ⇌ Taurine + Cholate  (cytosol)

2. chenodeoxycholoyltaurine amidohydrolase, EC 3.5.1.24, 3.5.1.74
   H2O + Taurochenodeoxycholate ⇌ Taurine + Chenodiol  (cytosol)

3. Glycochenodeoxycholate amidohydrolase, EC 3.5.1.24
   H2O + Glycochenodeoxycholate ⇌ Glycine + Chenodiol  (cytosol)

4. Glycocholate amidohydrolase, EC 3.5.1.24
   H2O + Glycocholate ⇌ Glycine + Cholate  (cytosol)

Subsystem: Primary bile acid biosynthesis